L-phenylalanine degradation in Aliiroseovarius halocynthiae

Class: Amino-acid degradation. Proteins placed by automatic annotation (unreviewed entries).

Other members. Genes: fahA (FIL88_12205, A0A545SPG5)
